Bacterial secretion system - Stutzerimonas degradans
KEGG pathway sdeg03070
Organism: Stutzerimonas degradans (Prokaryotes > Bacteria > other Gammaproteobacteria > Stutzerimonas)
Derived from the reference map by orthology, which does not show that the pathway is active here.
Class: Environmental Information Processing > Membrane transport

Genes
  GOM96_12275: TolC family outer membrane protein [K12340]
  gspD (GOM96_00380): type II secretion system protein GspD [K02453]
  gspF (GOM96_10785): type II secretion system protein GspF [K02455]
  gspG (GOM96_10790): type II secretion system protein GspG [K02456]
  gspH (GOM96_10795): type II secretion system protein GspH [K02457]
  gspI (GOM96_10800): type II secretion system protein GspI [K02458]
  gspJ (GOM96_10805): type II secretion system protein GspJ [K02459]
  GOM96_10810: general secretion pathway protein GspK [K02460]
  gspL (GOM96_10815): type II secretion system protein GspL [K02461]
  GOM96_10820: type II secretion system protein M [K02462]
  GOM96_09205: type II/IV secretion system protein [K02454; EC 7.4.2.8]
  gspE (GOM96_10780): type II secretion system protein GspE [K02454; EC 7.4.2.8]
  secD (GOM96_16410): protein translocase subunit SecD [K03072]
  secF (GOM96_16415): protein translocase subunit SecF [K03074]
  secE (GOM96_13105): preprotein translocase subunit SecE [K03073]
  secG (GOM96_07055): preprotein translocase subunit SecG [K03075]
  secY (GOM96_13270): preprotein translocase subunit SecY [K03076]
  yajC (GOM96_16405): preprotein translocase subunit YajC [K03210]
  yidC (GOM96_10445): membrane protein insertase YidC [K03217]
  secA (GOM96_06460): preprotein translocase subunit SecA [K03070; EC 7.4.2.8]
  ftsY (GOM96_11790): signal recognition particle-docking protein FtsY [K03110]
  secB (GOM96_09495): protein-export chaperone SecB [K03071]
  GOM96_15290: signal recognition particle protein [K03106; EC 3.6.5.4]
  tatA (GOM96_14265): twin-arginine translocase TatA/TatE family subunit [K03116]
  tatA (GOM96_08990): twin-arginine translocase TatA/TatE family subunit [K03116]
  tatB (GOM96_08995): Sec-independent protein translocase subunit TatB [K03117]
  tatC (GOM96_09000): twin-arginine translocase subunit TatC [K03118]
  tssI (GOM96_10710): type VI secretion system tip protein VgrG [K11904]
  tssI (GOM96_11105): type VI secretion system tip protein VgrG [K11904]
  tssI (GOM96_11385): type VI secretion system tip protein VgrG [K11904]
  hcp (GOM96_10705): type VI secretion system tube protein Hcp [K11903]
  tssJ (GOM96_11135): type VI secretion system lipoprotein TssJ [K11906]
  tssM (GOM96_11120): type VI secretion system membrane subunit TssM [K11891]
  GOM96_11125: DotU family type IV/VI secretion system protein [K11892]
  tssH (GOM96_11155): type VI secretion system ATPase TssH [K11907]
  GOM96_11115: SpoIIE family protein phosphatase [K11915; EC 3.1.3.16]
